Organism: Halomonas fontilapidosi. Proteins placed by automatic annotation (unreviewed entries).

Sub-pathway: GMP from XMP (L-Gln route)
Step 1 of 1: GMP synthase (glutamine-hydrolyzing) (EC 6.3.5.2). Genes: guaA (FHR95_001304, A0A7W5DJH9)
  XMP + L-glutamine + ATP + H2O = GMP + L-glutamate + AMP + diphosphate + 2 H(+) [RHEA:11680]

Pathway: GMP biosynthesis (purine metabolism) in Halomonas fontilapidosi.
